GMP biosynthesis via salvage pathway in Tropicimonas sediminicola

Class: Purine metabolism. Proteins placed by automatic annotation (unreviewed entries).

Sub-pathway: GMP from guanine
Step 1 of 1: hypoxanthine phosphoribosyltransferase (EC 2.4.2.8); xanthine phosphoribosyltransferase (EC 2.4.2.22). Genes: gpt (SAMN05421757_103293, A0A239H989)
  GMP + diphosphate = guanine + 5-phospho-alpha-D-ribose 1-diphosphate [RHEA:25424]
  IMP + diphosphate = hypoxanthine + 5-phospho-alpha-D-ribose 1-diphosphate [RHEA:17973]
  XMP + diphosphate = xanthine + 5-phospho-alpha-D-ribose 1-diphosphate [RHEA:10800]
